modelc (27410/27410-group-assigment-12): Vitamins and Cofactor Biosynthesis
Organism: Vibrio natriegens NBRC 15636 = ATCC 14048 = DSM 759
4 reactions and 2 genes.
The model file names no subsystems; reactions are grouped by the subsystem or pathway that their identifiers have in BiGG, VMH, KEGG or MetaCyc, so a group may be only a fragment of its pathway.

- Coenzyme A + H2O → 2 H+ + Pantetheine 4'-phosphate + Adenosine 3',5'-bisphosphate in the cytosol. Acyl Carrier Protein Synthase (EC 3.6.1.-), encoded by WP_020335522.1.
- 4-Amino-5-hydroxymethyl-2-methylpyrimidine + CTP → 4-Amino-2-methyl-5-phosphomethylpyrimidine + CDP + H+ in the cytosol. Hydroxymethylpyrimidine kinase (CTP), encoded by WP_020335114.1.
- 4-Amino-5-hydroxymethyl-2-methylpyrimidine + UTP → 4-Amino-2-methyl-5-phosphomethylpyrimidine + H+ + UDP in the cytosol. Hydroxymethylpyrimidine kinase (UTP), encoded by WP_020335114.1.
- 4-Amino-5-hydroxymethyl-2-methylpyrimidine + GTP → 4-Amino-2-methyl-5-phosphomethylpyrimidine + GDP + H+ in the cytosol. Hydroxymethylpyrimidine kinase (GTP), encoded by WP_020335114.1.